# Multi-process regulation > phosphatidylinositol and inositol phosphate system > biosynthesis > phosphatidylinositol kinase activities > phosphatidylinositol 4-phosphate 5-kinase (PIP5K)

Organism: Prasinoderma coloniale
Source: MapMan bin assignment (PLAZA 5.0)

Genes assigned to this bin (1):
- PRCOL_00006873

Identifier: 27.5.1.4.3
Parent bin: Multi-process regulation > phosphatidylinositol and inositol phosphate system > biosynthesis > phosphatidylinositol kinase activities
